A KEGG organism pathway
Organism: Streptomyces argyrophylli (Prokaryotes > Bacteria > Actinomycetota > Streptomyces)
Derived from the reference map by orthology, which does not show that the pathway is active here.

## Genes
  HKX69_11735: ATP-dependent DNA helicase UvrD2 [K03657; EC 5.6.2.4]
  HKX69_11755: UvrD-helicase domain-containing protein [K03657; EC 5.6.2.4]
  pcrA (HKX69_13570): DNA helicase PcrA [K03657; EC 5.6.2.4]
  HKX69_12300: exodeoxyribonuclease VII large subunit [K03601; EC 3.1.11.6]
  HKX69_12305: exodeoxyribonuclease VII small subunit [K03602; EC 3.1.11.6]
  HKX69_17520: single-stranded DNA-binding protein [K03111]
  HKX69_22515: single-stranded DNA-binding protein [K03111]
  dnaE (HKX69_25640): DNA polymerase III subunit alpha [K02337; EC 2.7.7.7]
  dnaN (HKX69_17380): DNA polymerase III subunit beta [K02338; EC 2.7.7.7]
  HKX69_18105: DNA polymerase III subunit gamma and tau [K02343; EC 2.7.7.7]
  holA (HKX69_23265): DNA polymerase III subunit delta [K02340; EC 2.7.7.7]
  HKX69_15530: DNA polymerase III subunit delta' [K02341; EC 2.7.7.7]
  HKX69_07265: 3'-5' exonuclease [K02342; EC 2.7.7.7]
  HKX69_26945: DEDDh family exonuclease [K02342; EC 2.7.7.7]
  HKX69_28595: 3'-5' exonuclease [K02342; EC 2.7.7.7]
  ligA (HKX69_10220): NAD-dependent DNA ligase LigA [K01972; EC 6.5.1.2]

The pathway described above: Mismatch repair - Streptomyces argyrophylli
KEGG pathway sarg03430
Class: Genetic Information Processing > Replication and repair

DNA mismatch repair (MMR) is a highly conserved biological pathway that plays a key role in maintaining genomic stability. MMR corrects DNA mismatches generated during DNA replication, thereby preventing mutations from becoming permanent in dividing cells. MMR also suppresses homologous recombination and was recently shown to play a role in DNA damage signaling. Defects in MMR are associated with genome-wide instability, predisposition to certain types of cancer including HNPCC, resistance to certain chemotherapeutic agents, and abnormalities in meiosis and sterility in mammalian systems. The Escherichia coli MMR pathway has been extensively studied and is well characterized. In E. coli, the mismatch-activated MutS-MutL-ATP complex licenses MutH to incise the nearest unmethylated GATC sequence. UvrD and an exonuclease generate a gap. This gap is filled by pol III and DNA ligase. The GATC sites are then methylated by Dam. Several human MMR proteins have been identified based on their homology to E. coli MMR proteins. These include human homologs of MutS and MutL. Although E. coli MutS and MutL proteins are homodimers, human MutS and MutL homologs are heterodimers. The role of hemimethylated dGATC sites as a signal for strand discrimination is not conserved from E. coli to human. Human MMR is presumed to be nick-directed in vivo, and is thought to discriminate daughter and template strands using a strand-specific nick.
